A KEGG organism pathway
Organism: Streptococcus milleri (Prokaryotes > Bacteria > Bacilli > Streptococcus)
Projected from a reference pathway through KEGG orthologs, so not all of it need apply to this organism.

Reactions
- Pyruvate => (S)-2-Acetolactate. (S)-2-Acetolactate + CO2 <=> 2 Pyruvate (R00226, EC 2.2.1.6). Catalysed by acetolactate synthase I/II/III large subunit: budB (NCTC11169_00574).
- 3-Methyl-2-oxobutanoic acid => L-Valine. L-Valine + 2-Oxoglutarate <=> 3-Methyl-2-oxobutanoic acid + L-Glutamate (R01214, EC 2.6.1.42). Catalysed by branched-chain amino acid aminotransferase: ilvE (NCTC11169_00923).
- 2-Oxobutanoate => (S)-2-Aceto-2-hydroxybutanoate. Pyruvate + 2-Oxobutanoate <=> (S)-2-Aceto-2-hydroxybutanoate + CO2 (R08648, EC 2.2.1.6). Catalysed by acetolactate synthase I/II/III large subunit: budB.
- (S)-3-Methyl-2-oxopentanoic acid => L-Isoleucine. L-Isoleucine + 2-Oxoglutarate <=> (S)-3-Methyl-2-oxopentanoic acid + L-Glutamate (R02199, EC 2.6.1.42). Catalysed by branched-chain amino acid aminotransferase: ilvE.
- 3-Methyl-2-oxobutanoic acid <=> L-Valine. L-Valine + Pyruvate <=> 3-Methyl-2-oxobutanoic acid + L-Alanine (R01215, EC 2.6.1.66). Catalysed by alanine-synthesizing transaminase: aspC (NCTC11169_01452).
- L-Leucine <=> 4-Methyl-2-oxopentanoate. L-Leucine + 2-Oxoglutarate <=> 4-Methyl-2-oxopentanoate + L-Glutamate (R01090, EC 2.6.1.42). Catalysed by branched-chain amino acid aminotransferase: ilvE.

Name of this pathway: Valine, leucine and isoleucine biosynthesis - Streptococcus milleri
KEGG pathway smie00290
Class: Metabolism > Amino acid metabolism
